MapMan bin: RNA biosynthesis > RNA polymerase II-dependent transcription > transcription co-activation > TFIId complex > component TAF11
Species: Lotus japonicus
Database: MapMan bin assignment (MapMan store resource 543)
Identifier: 15.3.4.2.7
Parent bin: RNA biosynthesis > RNA polymerase II-dependent transcription > transcription co-activation > TFIId complex

Genes assigned to this bin (1):
- lotjagi4g1v0237700
